MapMan bin: Protein modification > tyrosine sulfation > tyrosyl protein sulfotransferase
Species: Olea europaea
Database: MapMan bin assignment (PLAZA 5.0)
Identifier: 18.6.1
Parent bin: Protein modification > tyrosine sulfation

Genes assigned to this bin (4):
- Oeu030194.1
- Oeu001281.1
- Oeu014003.1
- Oeu037301.1
